# Trav13-5
Organism: Mus musculus (translated from human by orthology)
Identifier: A0A0B4J1K3

Regulation collected from pathway and interaction resources:
- Foxp3 (Forkhead box protein P3) regulates transcription of Trav13-5 [HTRIdb; PMID 20554955]